NAD metabolism in Lactobacillus coleohominis 101 4 CHN
Subsystem of AGORA2 Lactobacillus coleohominis 101 4 CHN, a genome-scale metabolic model of Lactobacillus coleohominis 101 4 CHN, version 2.01. It holds 9 reactions and 8 genes.
Reactions are grouped by the subsystem they have in other AGORA2 strains.

1. NAD Kinase (NADK), EC 2.7.1.23
   ATP + NAD+ => ADP + H+ + NADP+  (cytoplasm)
   Genes: g.2455.peg.1131
   Rhea 18632; KEGG R00104; MetaNetX MNXR101882

2. NAD kinase (dTTP) (NADK2), EC 2.7.1.23
   dTTP + NAD+ => dTDP + H+ + NADP+  (cytoplasm)
   Genes: g.2455.peg.1131
   MetaNetX MNXR94325

3. nicotinamide-nucleotide adenylyltransferase (NMNAT), EC 2.7.7.1, 2.7.7.18
   ATP + H+ + NMN => NAD+ + Diphosphate  (cytoplasm)
   Genes: g.2455.peg.1696
   Rhea 21363; KEGG R00137; MetaNetX MNXR95841

4. NMN phosphatase (NMNPH), EC 3.1.3.2
   ADP + H+ + NMN => ATP + N-Ribosylnicotinamide  (cytoplasm)
   Genes: g.2455.peg.1683
   MetaNetX MNXR4644

5. nicotinamidase (NNAM), EC 3.5.1.19
   H2O + Nicotinamide => Nicotinate + Ammonium  (cytoplasm)
   Genes: g.2455.peg.34
   MetaNetX MNXR83458

6. NAPRTase (NAPRT), EC 2.4.2.11
   H+ + Nicotinate + 5-Phospho-alpha-D-ribose 1-diphosphate => Nicotinate D-ribonucleotide + Diphosphate  (cytoplasm)
   Genes: g.2455.peg.131 or g.2455.peg.277
   MetaNetX MNXR101910

7. Nicotinate-Nucleotide Adenylyltransferase (NNATr), EC 2.7.7.1, 2.7.7.18
   ATP + H+ + Nicotinate D-ribonucleotide => Deamino-NAD+ + Diphosphate  (cytoplasm)
   Genes: 575594.3.565.peg
   Rhea 22863; KEGG R03005; MetaNetX MNXR101978

8. NAD synthase (nh3) (NADS1), EC 6.3.1.5, 6.3.5.1
   ATP + Deamino-NAD+ + Ammonium => AMP + H+ + NAD+ + Diphosphate  (cytoplasm)
   Genes: 575594.3.1250.peg
   Rhea 21191; KEGG R00189; MetaNetX MNXR101897

9. Nicotinate-nucleotide dimethylbenzimidazole phosphoribosyltransferase (NNDMBRT), EC 2.4.2.21
   5,6-Dimethylbenzimidazole + Nicotinate D-ribonucleotide => N1-(5-Phospho-alpha-D-ribosyl)-5,6-dimethylbenzimidazole + H+ + Nicotinate  (cytoplasm)
   MetaNetX MNXR3837

Genes: g.2455.peg.1131, 575594.3.1250.peg, g.2455.peg.131, g.2455.peg.277, g.2455.peg.1696, g.2455.peg.1683, g.2455.peg.34, 575594.3.565.peg